# DNA replication - Methylorubrum sp. GM97
KEGG pathway metq03030
Organism: Methylorubrum sp. GM97 (Prokaryotes > Bacteria > Alphaproteobacteria > Methylorubrum)
The steps and any description are KEGG's general ones. This genome's genes are matched to them by orthology.
Only part of this genome's gene assignments is listed here.
Class: Genetic Information Processing > Replication and repair

A complex network of interacting proteins and enzymes is required for DNA replication. Generally, DNA replication follows a multistep enzymatic pathway. At the DNA replication fork, a DNA helicase (DnaB or MCM complex) precedes the DNA synthetic machinery and unwinds the duplex parental DNA in cooperation with the SSB or RPA. On the leading strand, replication occurs continuously in a 5 to 3 direction, whereas on the lagging strand, DNA replication occurs discontinuously by synthesis and joining of short Okazaki fragments. In prokaryotes, the leading strand replication apparatus consists of a DNA polymerase (pol III core), a sliding clamp (beta), and a clamp loader (gamma delta complex). The DNA primase (DnaG) is needed to form RNA primers. Normally, during replication of the lagging-strand DNA template, an RNA primer is removed either by an RNase H or by the 5 to 3 exonuclease activity of DNA pol I, and the DNA ligase joins the Okazaki fragments. In eukaryotes, three DNA polymerases (alpha, delta, and epsilon) have been identified. DNA primase forms a permanent complex with DNA polymerase alpha. PCNA and RFC function as a clamp and a clamp loader. FEN 1 and RNase H1 remove the RNA from the Okazaki fragments and DNA ligase I joins the DNA.

Genes:
ligA (MSPGM_47650): DNA ligase (NAD+) [K01972; EC 6.5.1.2]
alr_2 (MSPGM_39320): replicative DNA helicase [K02314; EC 5.6.2.3]
dnaG (MSPGM_05060): DNA primase [K02316; EC 2.7.7.101]
polA (MSPGM_24160): DNA polymerase I [K02335; EC 2.7.7.7]
dnaE (MSPGM_08970): DNA polymerase III subunit alpha [K02337; EC 2.7.7.7]
dnaN (MSPGM_00020): DNA polymerase III subunit beta [K02338; EC 2.7.7.7]
holA (MSPGM_15170): DNA polymerase III subunit delta [K02340; EC 2.7.7.7]
dnaQ (MSPGM_14150): DNA polymerase III subunit epsilon [K02342; EC 2.7.7.7]
rnhB (MSPGM_18300): ribonuclease HII [K03470; EC 3.1.26.4]
